Organism: Danio rerio
Source: CellChatDB

Ligand -> receptor pairs (+ joins subunits):
vsig8b -> igsf11 (cell-cell contact; KEGG: mmu04514)
si:dkey-22i16.9 -> igsf11 (cell-cell contact; KEGG: mmu04514)
jam2b -> igsf11 (cell-cell contact; KEGG: mmu04514)
jam2a -> igsf11 (cell-cell contact; KEGG: mmu04514)

Ligand-side genes: jam2a (Junctional adhesion molecule 2A); jam2b; si:dkey-22i16.9; vsig8b
Receptor genes: igsf11

Signalling family: VISTA signalling